A KEGG organism pathway
Organism: Thermobifida alba (Prokaryotes > Bacteria > Actinomycetota > Thermobifida)
Projected from a reference pathway through KEGG orthologs, so not all of it need apply to this organism.

Reaction sequence 1:
1. beta-D-Glucose 6-phosphate => D-Glucono-1,5-lactone 6-phosphate. beta-D-Glucose 6-phosphate + NADP+ <=> D-Glucono-1,5-lactone 6-phosphate + NADPH + H+ (R02736, EC 1.1.1.363, 1.1.1.49). Catalysed by glucose-6-phosphate 1-dehydrogenase: FOF52_09800. Alternatively: beta-D-Glucose 6-phosphate + NAD+ <=> D-Glucono-1,5-lactone 6-phosphate + NADH + H+ (R10907, EC 1.1.1.363). Catalysed by glucose-6-phosphate 1-dehydrogenase: FOF52_09800.
2. D-Glucono-1,5-lactone 6-phosphate => 6-Phospho-D-gluconate. D-Glucono-1,5-lactone 6-phosphate + H2O <=> 6-Phospho-D-gluconate (R02035, EC 3.1.1.31). Catalysed by 6-phosphogluconolactonase: pgl (FOF52_09810); 6-phosphogluconolactonase: FOF52_11660.
3. 6-Phospho-D-gluconate => D-Ribulose 5-phosphate. 6-Phospho-D-gluconate + NADP+ <=> D-Ribulose 5-phosphate + CO2 + NADPH + H+ (R01528, EC 1.1.1.44). Catalysed by 6-phosphogluconate dehydrogenase: gnd (FOF52_17025). Alternatively: 6-Phospho-D-gluconate + NAD+ <=> D-Ribulose 5-phosphate + CO2 + NADH + H+ (R10221, EC 1.1.1.343). Catalysed by 6-phosphogluconate dehydrogenase: gnd.
4. D-Ribulose 5-phosphate <=> D-Xylulose 5-phosphate (R01529, EC 5.1.3.1). Catalysed by ribulose-phosphate 3-epimerase: rpe (FOF52_02165).
5. From the product of step 3: D-Ribulose 5-phosphate <=> D-Ribose 5-phosphate. D-Ribose 5-phosphate <=> D-Ribulose 5-phosphate (R01056, EC 5.3.1.6). Catalysed by ribose 5-phosphate isomerase B: FOF52_11035.
6. D-Ribose 5-phosphate + D-Xylulose 5-phosphate <=> Sedoheptulose 7-phosphate + D-Glyceraldehyde 3-phosphate. Sedoheptulose 7-phosphate + D-Glyceraldehyde 3-phosphate <=> D-Ribose 5-phosphate + D-Xylulose 5-phosphate (R01641, EC 2.2.1.1). Catalysed by transketolase: FOF52_09785.
7. Sedoheptulose 7-phosphate + D-Glyceraldehyde 3-phosphate <=> D-Erythrose 4-phosphate + D-Fructose 6-phosphate (R08575, EC 2.2.1.2). Catalysed by transaldolase: tal (FOF52_09790).
8. D-Erythrose 4-phosphate + D-Xylulose 5-phosphate <=> D-Fructose 6-phosphate + D-Glyceraldehyde 3-phosphate. D-Fructose 6-phosphate + D-Glyceraldehyde 3-phosphate <=> D-Erythrose 4-phosphate + D-Xylulose 5-phosphate (R01067, EC 2.2.1.1). Catalysed by transketolase: FOF52_09785.
9. D-Fructose 6-phosphate <=> alpha-D-Glucose 6-phosphate. alpha-D-Glucose 6-phosphate <=> D-Fructose 6-phosphate (R13199, EC 5.3.1.9). Catalysed by glucose-6-phosphate isomerase: FOF52_09795.
10. alpha-D-Glucose 6-phosphate <=> beta-D-Glucose 6-phosphate (R02739, EC 5.3.1.9). Catalysed by glucose-6-phosphate isomerase: FOF52_09795.

Reaction sequence 2 (genes listed for only part of it):
1. D-Ribulose 5-phosphate + Formaldehyde <=> D-arabino-Hex-3-ulose 6-phosphate. Reaction R05338. No gene is listed for this step.
2. D-arabino-Hex-3-ulose 6-phosphate <=> D-Fructose 6-phosphate. Reaction R05339. No gene is listed for this step.
3. D-Fructose 6-phosphate => D-Fructose 1,6-bisphosphate. ATP + D-Fructose 6-phosphate <=> ADP + D-Fructose 1,6-bisphosphate (R00756, EC 2.7.1.11). Catalysed by ATP-dependent phosphofructokinase / diphosphate-dependent phosphofructokinase: FOF52_01940.
4. D-Fructose 1,6-bisphosphate <=> D-Glyceraldehyde 3-phosphate. D-Fructose 1,6-bisphosphate <=> Glycerone phosphate + D-Glyceraldehyde 3-phosphate (R01068, EC 4.1.2.13). Catalysed by fructose-bisphosphate aldolase, class II: fbaA (FOF52_16095).

Further reactions:
* 2-Dehydro-3-deoxy-6-phospho-D-gluconate <=> D-Glyceraldehyde 3-phosphate + Pyruvate (R05605, EC 4.1.2.14). Catalysed by 2-dehydro-3-deoxyphosphogluconate aldolase / (4S)-4-hydroxy-2-oxoglutarate aldolase: FOF52_18500.
* D-Ribose 5-phosphate <=> 5-Phospho-alpha-D-ribose 1-diphosphate. ATP + D-Ribose 5-phosphate <=> AMP + 5-Phospho-alpha-D-ribose 1-diphosphate (R01049, EC 2.7.6.1). Catalysed by ribose-phosphate pyrophosphokinase: FOF52_19830.
* 2-Dehydro-3-deoxy-D-gluconate => 2-Dehydro-3-deoxy-6-phospho-D-gluconate. ATP + 2-Dehydro-3-deoxy-D-gluconate <=> ADP + 2-Dehydro-3-deoxy-6-phospho-D-gluconate (R01541, EC 2.7.1.45). Catalysed by 2-dehydro-3-deoxygluconokinase: FOF52_18505.
* D-Xylulose 5-phosphate => D-Glyceraldehyde 3-phosphate. D-Xylulose 5-phosphate + Orthophosphate <=> Acetyl phosphate + D-Glyceraldehyde 3-phosphate + H2O (R01621, EC 4.1.2.9). Catalysed by xylulose-5-phosphate/fructose-6-phosphate phosphoketolase: FOF52_16215.
* D-Fructose 6-phosphate <=> D-Fructose 1,6-bisphosphate. Diphosphate + D-Fructose 6-phosphate <=> Orthophosphate + D-Fructose 1,6-bisphosphate (R00764, EC 2.7.1.90). Catalysed by ATP-dependent phosphofructokinase / diphosphate-dependent phosphofructokinase: FOF52_01940.
* D-Fructose 1,6-bisphosphate => D-Fructose 6-phosphate. D-Fructose 1,6-bisphosphate + H2O <=> D-Fructose 6-phosphate + Orthophosphate (R00762, EC 3.1.3.11). Catalysed by fructose-1,6-bisphosphatase II: glpX (FOF52_20110).
* alpha-D-Glucose 6-phosphate <=> beta-D-Fructose 6-phosphate (R02740, EC 5.3.1.9). Catalysed by glucose-6-phosphate isomerase: FOF52_09795.
* D-Gluconic acid => 6-Phospho-D-gluconate. ATP + D-Gluconic acid <=> ADP + 6-Phospho-D-gluconate (R01737, EC 2.7.1.12). Catalysed by gluconokinase: FOF52_10490.
* D-Ribose <=> D-Ribose 5-phosphate. ATP + D-Ribose <=> ADP + D-Ribose 5-phosphate (R01051, EC 2.7.1.15). Catalysed by ribokinase: rbsK (FOF52_18875).
* Deoxyribose <=> 2-Deoxy-D-ribose 5-phosphate. 2-Deoxy-D-ribose 5-phosphate + ADP <=> Deoxyribose + ATP (R02750, EC 2.7.1.15). Catalysed by ribokinase: rbsK.

Other genes on the map:
* FOF52_15055: glucose 1-dehydrogenase [K22969; EC 1.1.1.47]

Compounds on the reference map, across all species:
Pyruvate; D-Glucose; D-Fructose 6-phosphate; D-Ribose 5-phosphate; D-Glyceraldehyde 3-phosphate; 5-Phospho-alpha-D-ribose 1-diphosphate; D-Ribose; 3-Phospho-D-glycerate; D-Glucono-1,5-lactone; D-Ribulose 5-phosphate; 2-Dehydro-3-deoxy-D-gluconate; beta-D-Glucose; D-Xylulose 5-phosphate; D-Gluconic acid; D-Glycerate; D-Erythrose 4-phosphate; 6-Phospho-D-gluconate; D-Fructose 1,6-bisphosphate; D-Glyceraldehyde; alpha-D-Ribose 1-phosphate; 2-Phospho-D-glycerate; alpha-D-Glucose 6-phosphate; 2-Deoxy-D-ribose 1-phosphate; 2-Deoxy-D-ribose 5-phosphate; D-Ribose 1,5-bisphosphate; beta-D-Glucose 6-phosphate; D-Ribulose 1,5-bisphosphate; 6-Phospho-2-dehydro-D-gluconate; D-Glucono-1,5-lactone 6-phosphate; Deoxyribose; Sedoheptulose; 2-Amino-2-deoxy-D-gluconate; 2-Dehydro-3-deoxy-6-phospho-D-gluconate; Sedoheptulose 7-phosphate; D-arabino-Hex-3-ulose 6-phosphate; 2-Keto-D-gluconic acid; D-Glucosaminate-6-phosphate

Name of this pathway: Pentose phosphate pathway - Thermobifida alba
KEGG pathway talx00030
Class: Metabolism > Carbohydrate metabolism

The pentose phosphate pathway is a process of glucose turnover that produces NADPH as reducing equivalents and pentoses as essential parts of nucleotides. There are two different phases in the pathway. One is irreversible oxidative phase in which glucose-6P is converted to ribulose-5P by oxidative decarboxylation, and NADPH is generated. The other is reversible non-oxidative phase in which phosphorylated sugars are interconverted to generate xylulose-5P, ribulose-5P, and ribose-5P. Phosphoribosyl pyrophosphate (PRPP) formed from ribose-5P is an activated compound used in the biosynthesis of histidine and purine/pyrimidine nucleotides. This pathway map also shows the Entner-Doudoroff pathway where 6-P-gluconate is dehydrated and then cleaved into pyruvate and glyceraldehyde-3P.

Modules complete in this genome:
* Pentose phosphate pathway (Pentose phosphate cycle) (M00004)
* PRPP biosynthesis, ribose-5P => PRPP (M00005)
* Pentose phosphate pathway, oxidative phase, glucose-6P => ribulose-5P (M00006)
* Pentose phosphate pathway, non-oxidative phase, fructose-6P => ribose-5P (M00007)

Related pathways:
* Glycolysis / Gluconeogenesis; Pentose and glucuronate interconversions; Galactose metabolism; Purine metabolism; Pyrimidine metabolism; Histidine metabolism; Glyoxylate and dicarboxylate metabolism; Vitamin B6 metabolism
